Pathway: Mismatch repair - Phyllostomus hastatus (greater spear-nosed bat)
KEGG pathway phas03430
Organism: Phyllostomus hastatus (greater spear-nosed bat) (Eukaryotes > Animals > Mammals > Chiroptera)
Derived from the reference map by orthology, which does not show that the pathway is active here.
Class: Genetic Information Processing > Replication and repair

Genes
123830258: DNA polymerase delta catalytic subunit isoform X1 [K02327; EC 2.7.7.7]
POLD2 (123812148): DNA polymerase delta subunit 2 [K02328]
SSBP1 (123829823): single-stranded DNA-binding protein, mitochondrial [K03111]
POLD3 (123805650): DNA polymerase delta subunit 3 [K03504]
POLD4 (123829424): DNA polymerase delta subunit 4 [K03505]
PCNA (123815383): proliferating cell nuclear antigen [K04802]
123833042: LOW QUALITY PROTEIN: proliferating cell nuclear antigen-like [K04802]
RPA1 (123817044): replication protein A 70 kDa DNA-binding subunit [K07466]
MLH1 (123830393): DNA mismatch repair protein Mlh1 [K08734]
MSH2 (123811513): DNA mismatch repair protein Msh2 [K08735]
MSH3 (123824742): DNA mismatch repair protein Msh3 isoform X1 [K08736]
MSH6 (123811041): DNA mismatch repair protein Msh6 [K08737]
123808073: DNA mismatch repair protein Mlh3 isoform X1 [K08739]
RPA2 (123831884): replication protein A 32 kDa subunit [K10739]
RPA3 (123811805): replication protein A 14 kDa subunit [K10740]
EXO1 (123804302): exonuclease 1 [K10746; EC 3.1.-.-]
LIG1 (123830255): DNA ligase 1 [K10747; EC 6.5.1.1, 6.5.1.6, 6.5.1.7]
RFC1 (123815771): replication factor C subunit 1 isoform X1 [K10754]
RFC2 (123806508): replication factor C subunit 2 isoform X1 [K10755]
RFC4 (123826957): replication factor C subunit 4 [K10755]
RFC3 (123818818): replication factor C subunit 3 [K10756]
RFC5 (123823154): replication factor C subunit 5 [K10756]
PMS2 (123811920): mismatch repair endonuclease PMS2 isoform X1 [K10858]
